Purine biosynthesis in Methylovirgula ligni BW863

Genome GCF_004135935.1 (Alphaproteobacteria); 16 of 20 orthologous groups present.

- PurF, Glutamine phosphoribosylpyrophosphate amidotransferase (COG0034; EC 2.4.2.14): CWB41_RS12695 (WP_115837560.1, 499 aa)
  5-phospho-beta-D-ribosylamine + L-glutamate + diphosphate = 5-phospho-alpha-D-ribose 1-diphosphate + L-glutamine + H2O
- PurD, Phosphoribosylamine-glycine ligase (COG0151; EC 6.3.4.13): CWB41_RS09575 (WP_115836932.1, 423 aa)
  5-phospho-beta-D-ribosylamine + glycine + ATP = N(1)-(5-phospho-beta-D-ribosyl)glycinamide + ADP + phosphate + H(+)
- PurN, Folate-dependent phosphoribosylglycinamide formyltransferase (COG0299; EC 2.1.2.2): CWB41_RS11885 (WP_115836528.1, 217 aa)
  N(1)-(5-phospho-beta-D-ribosyl)glycinamide + (6R)-10-formyltetrahydrofolate = N(2)-formyl-N(1)-(5-phospho-beta-D-ribosyl)glycinamide + (6S)-5,6,7,8-tetrahydrofolate + H(+)
- PurL1, Phosphoribosylformylglycinamidine (FGAM) synthase, synthetase domain (COG0046; EC 6.3.5.3): CWB41_RS01455 (WP_115835749.1, 739 aa)
  N(2)-formyl-N(1)-(5-phospho-beta-D-ribosyl)glycinamide + L-glutamine + ATP + H2O = 2-formamido-N(1)-(5-O-phospho-beta-D-ribosyl)acetamidine + L-glutamate + ADP + phosphate + H(+)
- PurL2, Phosphoribosylformylglycinamidine (FGAM) synthase, glutamine amidotransferase domain (COG0047; EC 6.3.5.3): CWB41_RS09085 (WP_115837009.1, 228 aa)
  N(2)-formyl-N(1)-(5-phospho-beta-D-ribosyl)glycinamide + L-glutamine + ATP + H2O = 2-formamido-N(1)-(5-O-phospho-beta-D-ribosyl)acetamidine + L-glutamate + ADP + phosphate + H(+)
- PurS, Phosphoribosylformylglycinamidine (FGAM) synthase, PurS subunit (COG1828; EC 6.3.5.3): CWB41_RS09080 (WP_115837010.1, 79 aa)
  N(2)-formyl-N(1)-(5-phospho-beta-D-ribosyl)glycinamide + L-glutamine + ATP + H2O = 2-formamido-N(1)-(5-O-phospho-beta-D-ribosyl)acetamidine + L-glutamate + ADP + phosphate + H(+)
- PurM, Phosphoribosylaminoimidazole (AIR) synthetase (COG0150; EC 6.3.3.1): CWB41_RS11890 (WP_115836527.1, 361 aa)
  2-formamido-N(1)-(5-O-phospho-beta-D-ribosyl)acetamidine + ATP = 5-amino-1-(5-phospho-beta-D-ribosyl)imidazole + ADP + phosphate + H(+)
- PurK, Phosphoribosylaminoimidazole carboxylase (NCAIR synthetase) (COG0026; EC 6.3.4.18): CWB41_RS07725 (WP_115834829.1, 368 aa)
  5-amino-1-(5-phospho-beta-D-ribosyl)imidazole + hydrogencarbonate + ATP = 5-carboxyamino-1-(5-phospho-D-ribosyl)imidazole + ADP + phosphate + 2 H(+)
- PurE, Phosphoribosylcarboxyaminoimidazole (NCAIR) mutase (COG0041; EC 5.4.99.18): CWB41_RS07730 (WP_115834828.1, 161 aa)
  5-carboxyamino-1-(5-phospho-D-ribosyl)imidazole + H(+) = 5-amino-1-(5-phospho-D-ribosyl)imidazole-4-carboxylate
- PurC, Phosphoribosylaminoimidazole-succinocarboxamide (SAICAR) synthase (COG0152; EC 6.3.2.6): CWB41_RS09075 (WP_115837011.1, 265 aa)
  5-amino-1-(5-phospho-D-ribosyl)imidazole-4-carboxylate + L-aspartate + ATP = (2S)-2-[5-amino-1-(5-phospho-beta-D-ribosyl)imidazole-4-carboxamido]succinate + ADP + phosphate + 2 H(+)
- PurB, Adenylosuccinate lyase (COG0015; EC 4.3.2.2): CWB41_RS00470 (WP_115835922.1, 435 aa)
  (1) N(6)-(1,2-dicarboxyethyl)-AMP = fumarate + AMP. (2) (2S)-2-[5-amino-1-(5-phospho-beta-D-ribosyl)imidazole-4-carboxamido]succinate = 5-amino-1-(5-phospho-beta-D-ribosyl)imidazole-4-carboxamide + fumarate
- PurH, Phosphoribosylaminoimidazolecarboxamide formyltransferase (AICAR transformylase) (COG0138; EC 2.1.2.3): CWB41_RS02985 (WP_115837351.1, 530 aa)
  (6R)-10-formyltetrahydrofolate + 5-amino-1-(5-phospho-beta-D-ribosyl)imidazole-4-carboxamide = 5-formamido-1-(5-phospho-D-ribosyl)imidazole-4-carboxamide + (6S)-5,6,7,8-tetrahydrofolate
- PurA, Adenylosuccinate synthase (COG0104; EC 6.3.4.4): CWB41_RS02575 (WP_115835558.1, 432 aa)
  IMP + L-aspartate + GTP = N(6)-(1,2-dicarboxyethyl)-AMP + GDP + phosphate + 2 H(+)
- GuaB, IMP dehydrogenase/GMP reductase (COG0516; EC 1.1.1.205): CWB41_RS13145 (WP_115837487.1, 496 aa)
  IMP + NAD(+) + H2O = XMP + NADH + H(+)
- GuaA1, GMP synthase, glutamine amidotransferase domain (COG0518; EC 6.3.5.2): CWB41_RS05665 (WP_115835182.1, 232 aa), CWB41_RS05815 (WP_115835156.1, 239 aa), CWB41_RS13160 (WP_115837484.1, 531 aa)
  XMP + L-glutamine + ATP + H2O = GMP + L-glutamate + AMP + diphosphate + 2 H(+)
- GuaA2, GMP synthase, PP-ATPase domain/subunit (COG0519; EC 6.3.5.2): CWB41_RS13160 (WP_115837484.1, 531 aa)
  XMP + L-glutamine + ATP + H2O = GMP + L-glutamate + AMP + diphosphate + 2 H(+)
Not found in this genome: PurT (COG0027), PurU (COG0788), PurP (COG1759), PurO (COG3363)
